Organism: Callithrix jacchus

Receptors in cell-cell communication lists:
- CD9: listed by ConnectomeDB2025; inferred from the human pair; PMID 21365281
- IL1R2: listed by ConnectomeDB2025; inferred from the human pair; PMID 22575642
- IL6R: listed by ConnectomeDB2025; inferred from the human pair; PMID 22575642
- ITGA5: listed by ConnectomeDB2025; inferred from the human pair; PMID 14970227
- ITGA6: listed by ConnectomeDB2025; inferred from the human pair; PMID 23888051
- ITGB1: listed by ConnectomeDB2025; inferred from the human pair; PMID 14970227, 23888051
- TNFRSF1A: listed by ConnectomeDB2025; inferred from the human pair; PMID 28794434

Ligand: ADAM17